EMBL GEMs Bradyrhizobium erythrophlei MT12: Vitamins and Cofactor Biosynthesis
Organism: Bradyrhizobium erythrophlei MT12
4 reactions and 4 genes.
The model file names no subsystems; reactions are grouped by the subsystem or pathway that their identifiers have in BiGG, VMH, KEGG or MetaCyc, so a group may be only a fragment of its pathway.

- Coenzyme A + H2O => 2 H+ + Pantetheine 4'-phosphate + Adenosine 3',5'-bisphosphate in the cytosol. Acyl Carrier Protein Synthase (EC 3.6.1.-), encoded by WP_092124541.1.
- D-4'-Phosphopantothenate + CTP + L-Cysteine => N-((R)-4-Phosphopantothenoyl)-L-cysteine + CDP + H+ + Phosphate in the cytosol. Phosphopantothenate-cysteine ligase (EC 6.3.2.5), encoded by WP_092120750.1.
- 2 S-Adenosyl-L-methionine + Coproporphyrinogen III + 2 Nicotinamide adenine dinucleotide phosphate - reduced + 2 Ferredoxin (oxidized form 4:2) => 2 CO2 + 2 5'-Deoxyadenosine + 2 H+ + 2 L-Methionine + 2 Nicotinamide adenine dinucleotide phosphate + Protoporphyrinogen IX + 2 Ferredoxin (reduced form 4:2) in the cytosol. Oxygen Independent coproporphyrinogen-III oxidase, encoded by WP_092120976.1.
- 2-C-methyl-D-erythritol 2,4-cyclodiphosphate + H+ + Ferredoxin (reduced form 4:2) => 1-hydroxy-2-methyl-2-(E)-butenyl 4-diphosphate + H2O + Ferredoxin (oxidized form 4:2) in the cytosol. 2C-methyl-D-erythritol 2,4 cyclodiphosphate dehydratase, encoded by WP_092120273.1.